Protein homeostasis > proteolysis > metallopeptidase activities > M16 families > peptidase (PQQL-like)
Triticum turgidum, MapMan bin assignment (PLAZA 5.0)

Identifier: 19.4.5.4.1
Parent bin: Protein homeostasis > proteolysis > metallopeptidase activities > M16 families

Genes assigned to this bin (2):
- TRITD3Av1G127210
- TRITD3Bv1G109700
